methadone pharmacokinetics pathway
Pan paniscus, Rat Genome Database Pathway Ontology annotations

The pathway of processing - absorption, distribution, metabolism or elimination - of methadone. Genetic variations can result in changes in the availability of the drug.

Identifier: PW:0001940
Parent terms: is a methadone drug pathway
Evidence codes: ISO sequence orthology

Genes annotated directly: ISO from SMPDB (10):
- CYP2B6 (cytochrome P450 family 2 subfamily B member 6)
- CYP2C19 (cytochrome P450 family 2 subfamily C member 19)
- CYP2C8 (cytochrome P450 family 2 subfamily C member 8)
- CYP3A4 (cytochrome P450 family 3 subfamily A member 4)
- CYP3A7 (cytochrome P450 family 3 subfamily A member 7)
- GRIN1 (glutamate ionotropic receptor NMDA type subunit 1)
- GRIN2A (glutamate ionotropic receptor NMDA type subunit 2A)
- GRIN3A (glutamate ionotropic receptor NMDA type subunit 3A)
- LOC100988273 (cytochrome P450 2D6-like)
- OPRM1 (opioid receptor mu 1)
